# DNA damage response > DNA damage sensing and signalling > DNA damage checkpoint activation > 9-1-1 DNA damage sensor complex > component RAD1-LIKE

Organism: Cardamine hirsuta
Source: MapMan bin assignment (PLAZA 5.0)

Genes assigned to this bin (1):
- CARHR224480

Identifier: 14.1.3.2.2
Parent bin: DNA damage response > DNA damage sensing and signalling > DNA damage checkpoint activation > 9-1-1 DNA damage sensor complex
